cell division

Organism: Xenopus tropicalis
Source: Reactome R-XTR-68884; GO: mitotic cytokinesis (GO:0000281)

Inferred computationally, by protein orthology, from the curated human pathway; names of forms and residue numbers follow that pathway's proteins.

Parent pathway: M Phase

Steps (the source gives no order):

Step 1. Regulation of KIF20A (MKL2) by phosphorylation
KIF20A + ATP => ADP + p-S528-KIF20A (kif20a)
Takes place in: nucleoplasm
Catalysed by: p-T210-PLK1 (plk1), protein serine/threonine kinase activity (EC 2.7.11.-)
Where:
  p-S528-KIF20A (kif20a): with O-phospho-L-serine at 528
  p-T210-PLK1 (plk1): with O-phospho-L-threonine at 210
Evidence (PubMed): 12939256

Step 2. Regulation of KIF23 (MKLP1) by phosphorylation
2 ATP + KIF23 => p-S911,S912-KIF23 (kif23) + 2 ADP
Takes place in: nucleoplasm
Catalysed by: p-T210-PLK1 (plk1), protein serine/threonine kinase activity (EC 2.7.11.-)
Where:
  p-S911,S912-KIF23 (kif23): with O-phospho-L-serine at 911, O-phospho-L-serine at 912
Evidence (PubMed): 15199097

Members (3): kif20a, kif23, plk1